Organism: Marinilabilia salmonicolor. Proteins placed by automatic annotation (unreviewed entries).

Member: N-acetylmuramic acid 6-phosphate etherase (EC 4.2.1.126). Genes: murQ (DFO77_10645, A0A2T0XLM3)
  N-acetyl-D-muramate 6-phosphate + H2O = N-acetyl-D-glucosamine 6-phosphate + (R)-lactate [RHEA:26410]

Pathway: N-acetylmuramate degradation (amino-sugar metabolism) in Marinilabilia salmonicolor.
